Lysine biosynthesis in Hydrogenibacillus N12

Genome GCF_019645935.1 (Bacilli); 6 of 12 orthologous groups present.

- MetL1, Aspartate kinase (COG0527; EC 2.7.2.4): K2M58_RS06435 (WP_220676885.1, 274 aa), K2M58_RS08690 (WP_220677234.1, 479 aa)
- Asd, Aspartate-semialdehyde dehydrogenase (COG0136; EC 1.2.1.11): K2M58_RS04135 (WP_220678405.1, 353 aa)
- DapA, 4-hydroxy-tetrahydrodipicolinate synthase (COG0329; EC 4.3.3.7): K2M58_RS04145 (WP_220678407.1, 297 aa), K2M58_RS04740 (WP_220678493.1, 320 aa), K2M58_RS04770 (WP_066198397.1, 339 aa), K2M58_RS06400 (WP_220676879.1, 307 aa)
- DapB, 4-hydroxy-tetrahydrodipicolinate reductase (COG0289; EC 1.17.1.8): K2M58_RS04595 (WP_066202549.1, 274 aa)
- AbgB, N-acetyldiaminopimelate deacetylase (COG1473; EC 3.5.1.47): K2M58_RS07700 (WP_220677080.1, 414 aa)
- LysA, Diaminopimelate decarboxylase (COG0019; EC 4.1.1.20): K2M58_RS06445 (WP_245637741.1, 481 aa)
Not found in this genome: DapD (COG2171), DapF (COG0253), ARO8 (COG1167), LysX (COG0189), Lys2b (COG3320), Saccharopine reductase (COG1748)
